One subsystem of 1588748.4 (emmamglass/ProbioticsAndWomensHealth), a genome-scale metabolic model of Megasphaera hutchinsoni: 6 reactions and 5 genes.
The model file names no subsystems; reactions are grouped by the subsystem or pathway that their identifiers have in BiGG, VMH, KEGG or MetaCyc, so a group may be only a fragment of its pathway.
Gene identifiers with a prefix, such as meg:DKB62_02930, appear to be sequence matches in KEGG and can belong to other species.

1. ATP:5-fluorouridine 5'-phosphotransferase, EC 2.7.1.48
   5-Fluorouridine + ATP <-> 5-Fluorouridine monophosphate + ADP + H+  (cytosol)
   Genes: meg:DKB62_02930

2. 6-Methylthiopurine 5'-Monophosphate Ribonucleotide:Diphosphate Phospho-D-Ribosyltransferase, EC 2.4.2.8
   6-Methylmercaptopurine + PRPP <-> 6-Methylthioinosine-5'-monophosphate + PPi + H+  (cytosol)
   Genes: meg:DKB62_09465

3. 6-Thioinosine 5'-Monophosphate:Diphosphate Phospho-D-Ribosyltransferase, EC 2.4.2.8
   Mercaptopurine + PRPP <-> 6-Thioinosine 5'-monophosphate + PPi + H+  (cytosol)
   Genes: meg:DKB62_09465

4. 6-thioinosine 5'-monophosphate:NAD+ oxidoreductase, EC 1.1.1.205
   6-Thioinosine 5'-monophosphate + H2O + NAD <-> 6-Thioxanthine 5'-monophosphate + NADH + H+  (cytosol)
   Genes: mfe:Mefer_1507 or med:MELS_0023

5. 6-Thioxanthine 5'-Monophosphate:L-Glutamine Amido-Ligase (Amp-Forming), EC 6.3.5.2
   H2O + ATP + L-Glutamine + 6-Thioxanthine 5'-monophosphate <-> 6-Thioguanosine monophosphate + PPi + AMP + L-Glutamate + 3 H+  (cytosol)
   Genes: meg:DKB62_10405

6. 6-Thioguanosine Monophosphate:Diphosphate Phospho-D-Ribosyltransferase, EC 2.4.2.8
   Thioguanine + PRPP <-> PPi + H+ + 6-Thioguanosine monophosphate  (cytosol)
   Genes: meg:DKB62_09465

Subsystem: Drug metabolism - other enzymes